A KEGG organism pathway
Organism: Cyphomyrmex costatus (Eukaryotes > Animals > Insects > Hymenoptera)
The steps and any description are KEGG's general ones. This genome's genes are matched to them by orthology.
Only part of this genome's gene assignments is listed here.

Interactions and regulation (reference wiring, genes placed by orthology):
* Key: -> activation, -| inhibition, => induced expression, =| repressed expression, --- binding, -+- dissociation, ..> indirect effect, -/- lost interaction, ... state change.
* L-Glutamate is linked to mGluR/108774804 [GRM8], Nmdar1/Nmdar2/108776325 [GRIN3A], GluRIB/108772115 [GRIA2] and 108773025 [SLC1A3] (relation type not given)
* mGluR/108774804 [GRM8] -> Gbeta5 group (Gbeta5, Galphai, Galphao, Gbeta13F, Ggamma30A, Ggamma1)
* Gbeta5 group -| Adcy2 group (Adcy2, Ac3, Adcy8, Ac13E, 108771395 [ADCY5])
* Calcium cation/Sodium cation is linked to Nmdar1/Nmdar2/108776325 [GRIN3A] (relation type not given)
* Sodium cation is linked to GluRIB/108772115 [GRIA2] (relation type not given)
* Galphas -> Adcy2 group
* Adcy2 group is linked to Pka-C1/108774766 [PKA] via 3',5'-Cyclic AMP
* L-Adrenaline/L-Noradrenaline is linked to 108779489 [SLC18A1_2] (relation type not given)
* L-Glutamate is linked to VGlut (relation type not given)
* Histamine is linked to 108779489 [SLC18A1_2] (relation type not given)
* 4-Aminobutanoate is linked to GABA-B-R2/GABA-B-R1/GABA-B-R3 and Rdl/108778382 [GABRA] (relation type not given)
* GABA-B-R2/GABA-B-R1/GABA-B-R3 -> Gbeta5 group
* Glycine is linked to 108776111 [SLC6A5_9] (relation type not given)
* 4-Aminobutanoate is linked to VGAT (relation type not given)
* Acetylcholine is linked to mAChR-A/mAChR-B (relation type not given)
* mAChR-A/mAChR-B -> Galphaq
* Glycine is linked to VGAT (relation type not given)
* Adenosine is linked to 108781520 [ADORA2A] (relation type not given)
* 108781520 [ADORA2A] -> Gbeta5 group
* ChAT is linked to VAChT via Acetylcholine
* Dopamine is linked to 108777066 [DRD1]/108778998 [DRD1], 108774551 [DRD2] and DAT (relation type not given)
* 108777066 [DRD1]/108778998 [DRD1] -> Galphaq
* 108774551 [DRD2] -> Gbeta5 group
* Gbeta5 group -| 108771395 [ADCY5]
* Galphas -> 108771395 [ADCY5]
* 108771395 [ADCY5] is linked to Pka-C1/108774766 [PKA] via 3',5'-Cyclic AMP
* Dopamine is linked to 108779489 [SLC18A1_2] (relation type not given)
* Serotonin is linked to 5-HT2B/5-HT2A, 5-HT7 and 5-HT1 (relation type not given)
* 5-HT1 -> Gbeta5 group
* 5-HT7 -> Galphas
* 5-HT2B/5-HT2A -> Galphaq
* 108773446 [TACR3]/108777314 [TACR3] -> Galphaq
* Serotonin is linked to 108779489 [SLC18A1_2] (relation type not given)

Genes:
* ChAT (108776338): choline O-acetyltransferase [K00623; EC 2.3.1.6]
* Pkc53E (108782300): protein kinase C, brain isozyme isoform X1 [K02677; EC 2.7.11.13]
* mAChR-A (108772975): LOW QUALITY PROTEIN: muscarinic acetylcholine receptor DM1-like [K04131]
* mAChR-B (108777375): probable muscarinic acetylcholine receptor gar-1 [K04131]
* 108777066: dopamine receptor 1-like [K04144]
* 108778998: dopamine receptor 1-like [K04144]
* 108774551: dopamine D2-like receptor [K04145]
* 5-HT1 (108772713): 5-hydroxytryptamine receptor 2A-like [K04153]
* 5-HT2B (108772249): uncharacterized protein LOC108772249 [K04157]
* 5-HT2A (108772290): 5-hydroxytryptamine receptor 2B [K04157]
* 5-HT7 (108782972): 5-hydroxytryptamine receptor 1-like [K04163]
* 108773446: tachykinin-like peptides receptor 99D [K04224]
* 108777314: tachykinin-like peptides receptor 86C [K04224]
* 108781520: adenosine receptor A2b-like [K04266]
* 108774766: cAMP-dependent protein kinase catalytic subunit-like [K04345; EC 2.7.11.11]
* Pka-C1 (108776673): cAMP-dependent protein kinase catalytic subunit [K04345; EC 2.7.11.11]
* Ggamma1 (108776466): guanine nucleotide-binding protein G(I)/G(S)/G(O) subunit gamma-12 [K04347]
* Galphao (108776396): guanine nucleotide-binding protein G(o) subunit alpha [K04534]
* Gbeta13F (108783305): guanine nucleotide-binding protein G(I)/G(S)/G(T) subunit beta-1 [K04536]
* Gbeta5 (108772929): guanine nucleotide-binding protein subunit beta-5 [K04539]
* Ggamma30A (108780872): guanine nucleotide-binding protein G(I)/G(S)/G(O) subunit gamma-13 [K04547]
* mGluR (108771912): metabotropic glutamate receptor [K04606]
* 108774804: metabotropic glutamate receptor 8-like [K04610]
* GABA-B-R2 (108779570): gamma-aminobutyric acid type B receptor subunit 2-like [K04615]
* GABA-B-R1 (108782309): gamma-aminobutyric acid type B receptor subunit 1 isoform X1 [K04615]
* GABA-B-R3 (108782943): gamma-aminobutyric acid type B receptor subunit 2 [K04615]
* Galphai (108783232): guanine nucleotide-binding protein G(i) subunit alpha [K04630]
* Galphas (108782964): guanine nucleotide-binding protein G(s) subunit alpha [K04632]
* Galphaq (108781634): guanine nucleotide-binding protein G(q) subunit alpha [K04634]
* DAT (108782308): solute carrier family 6 (neurotransmitter transporter, dopamine) member 3 [K05036]
* 108776111: sodium-dependent nutrient amino acid transporter 1-like [K05038]
* 108778382: gamma-aminobutyric acid receptor subunit alpha [K05175]
* Rdl (108772025): gamma-aminobutyric acid receptor subunit beta [K05181]
* 108772115: glutamate receptor 2 [K05198]
* GluRIB (108772068): glutamate receptor 3 [K05199]
* Nmdar1 (108777895): glutamate receptor ionotropic, NMDA 1 [K05208]
* Nmdar2 (108783211): glutamate receptor ionotropic, NMDA 2B [K05210]
* 108776325: glutamate receptor ionotropic, NMDA 3A [K05213]
* 108773025: solute carrier family 1 (glial high affinity glutamate transporter), member 3 [K05614]
* Adcy2 (108772525): adenylate cyclase 2 [K08042; EC 4.6.1.1]
* Ac3 (108778972): adenylate cyclase 3 [K08043; EC 4.6.1.1]
* 108771395: adenylate cyclase 5 [K08045; EC 4.6.1.1]
* Adcy8 (108772293): adenylate cyclase 8 [K08048; EC 4.6.1.1]
* Ac13E (108772455): adenylate cyclase 9 [K08049; EC 4.6.1.1]
* 108779489: synaptic vesicular amine transporter-like [K08155]
* VGlut (108774209): MFS transporter, ACS family, solute carrier family 17 (sodium-dependent inorganic phosphate cotransporter), member 6/7/8 [K12302]
* VAChT (108776337): MFS transporter, DHA1 family, solute carrier family 18 (vesicular acetylcholine transporter), member A3 [K14636]
* VGAT (108774042): solute carrier family 32 (vesicular inhibitory amino acid transporter) [K15015]

The pathway described above: Neuroactive ligand signaling - Cyphomyrmex costatus
KEGG pathway ccoa04082
Class: Environmental Information Processing > Signaling molecules and interaction
